A KEGG organism pathway
Organism: Neisseria shayeganii (Prokaryotes > Bacteria > Betaproteobacteria > Neisseria)
Genes are placed on KEGG's reference pathway by orthology. The organism may not use every step.

Reactions
- 3-Oxo-OPC8-CoA => OPC6-CoA. OPC6-CoA + Acetyl-CoA <=> CoA + 3-Oxo-OPC8-CoA (R07891, EC 2.3.1.16). Catalysed by acetyl-CoA acyltransferase: H3L94_00500.
- 3-Oxo-OPC6-CoA => OPC4-CoA. OPC4-CoA + Acetyl-CoA <=> CoA + 3-Oxo-OPC6-CoA (R07895, EC 2.3.1.16). Catalysed by acetyl-CoA acyltransferase: H3L94_00500.
- 3-Oxo-OPC4-CoA => (+)-7-Isojasmonic acid CoA. (+)-7-Isojasmonic acid CoA + Acetyl-CoA <=> CoA + 3-Oxo-OPC4-CoA (R07899, EC 2.3.1.16). Catalysed by acetyl-CoA acyltransferase: H3L94_00500.
- Phosphatidylcholine => (9Z,12Z,15Z)-Octadecatrienoic acid. Phosphatidylcholine + H2O <=> 1-Acyl-sn-glycero-3-phosphocholine + (9Z,12Z,15Z)-Octadecatrienoic acid (R07859, EC 3.1.1.4). Catalysed by phospholipase A1/A2: H3L94_06015.
- Phosphatidylcholine => (9Z,12Z,15Z)-Octadecatrienoic acid. Phosphatidylcholine + H2O <=> 2-Acyl-sn-glycero-3-phosphocholine + (9Z,12Z,15Z)-Octadecatrienoic acid (R07860, EC 3.1.1.32). Catalysed by phospholipase A1/A2: H3L94_06015.

The pathway described above: alpha-Linolenic acid metabolism - Neisseria shayeganii
KEGG pathway nsg00592
Class: Metabolism > Lipid metabolism
